Organism: Homo sapiens
Evidence: text mining, prediction, high-throughput screens or automatic expansion of pathway diagrams; not curated as such by hand

Text-mined or predicted regulation:
1. Transcription factors without a cited paper, each regulates transcription of [this gene product]: CTCF [PAZAR, DoRothEA confidence D]

Target: FHL5
Identifier: Q5TD97
Protein name: Four and a half LIM domains protein 5